Pyridoxal 5'-phosphate salvage in Cimex lectularius

Class: Cofactor metabolism. Proteins placed by automatic annotation (unreviewed entries).

Sub-pathway: pyridoxal 5'-phosphate from pyridoxal
Step 1 of 1: pyridoxal kinase (EC 2.7.1.35). Genes: LOC106662866 (A0A8I6RBB9)
  pyridoxal + ATP = pyridoxal 5'-phosphate + ADP + H(+) [RHEA:10224]
  pyridoxamine + ATP = pyridoxamine 5'-phosphate + ADP + H(+) [RHEA:25104]
  pyridoxine + ATP = pyridoxine 5'-phosphate + ADP + H(+) [RHEA:25108]
Step 1 of 1: pyridoxal kinase (EC 2.7.1.35). Genes: LOC106662866 (A0A8I6RB69)
  pyridoxal + ATP = pyridoxal 5'-phosphate + ADP + H(+) [RHEA:10224]
  pyridoxine + ATP = pyridoxine 5'-phosphate + ADP + H(+) [RHEA:25108]
  pyridoxamine + ATP = pyridoxamine 5'-phosphate + ADP + H(+) [RHEA:25104]

Not placed at a step:
Other members. Genes: LOC106664633 (A0A8I6RJ24), LOC106672626 (A0A8I6S902)
